Organism: Leeuwenhoekiella palythoae F5, genome GCF_020310025.1 (Bacteroidota); 2 of 25 orthologous groups of one pathway present.

- TssD, Type VI secretion system tube protein TssD/Hcp (COG3157): LDL79_RS16065 (WP_225598464.1, 177 aa)
- PAAR, Type VI secretion system tip component, contains N-terminal Pro-Ala-Ala-Arg (PAAR) domain (COG4104): LDL79_RS16640 (WP_167596975.1, 99 aa)
Not found in this genome: TssA (COG3515), TssB (COG3516), TssC (COG3517), TssE (COG3518), TssF (COG3519), TssG (COG3520), TssI (COG3501), TssJ (COG3521), TssK (COG3522), TssL (COG3455), TssM (COG3523), TssN (COG6047), TssO (COG6048), Fha1 (COG3456), TagF (COG3913), TagJ (COG4455), TagO (COG6040), Tai4 (COG6045), Tsi6 (COG6042), Tsi6 (COG6043), TsiV (COG6046), Tae4 (COG6044), VasL (COG6041)

Pathway or system: Type VI secretion system.
